Organism: Physcomitrium patens
Source: MapMan bin assignment (PLAZA 5.0)

Component Clp1 (1):
- LOC112273924 (protein CLP1 homolog)

Component Pcf11 (2):
LOC112293458, LOC112293550

MapMan bin: RNA processing > RNA 3'-end processing > mRNA polyadenylation > Cleavage Factor II (CF-IIm) complex
Identifier: 16.3.1.5
Parent bin: RNA processing > RNA 3'-end processing > mRNA polyadenylation
Child terms with annotated genes: RNA processing > RNA 3'-end processing > mRNA polyadenylation > Cleavage Factor II (CF-IIm) complex > component Clp1 (1); RNA processing > RNA 3'-end processing > mRNA polyadenylation > Cleavage Factor II (CF-IIm) complex > component Pcf11 (2)
